DTTP biosynthesis in Streptomyces kaniharaensis

Class: Pyrimidine metabolism. Proteins placed by automatic annotation (unreviewed entries).

Member: thymidylate synthase (FAD) (EC 2.1.1.148). Genes: thyX (F7Q99_08185, A0A6N7KL71)
  dUMP + (6R)-5,10-methylene-5,6,7,8-tetrahydrofolate + NADPH + H(+) = dTMP + (6S)-5,6,7,8-tetrahydrofolate + NADP(+) [RHEA:29043]
